Organism: Aegilops tauschii
Source: MapMan bin assignment (PLAZA 5.0)

Channel (2):
AET4Gv20256600 AET4Gv20535100

Receptor GTPase (4):
AET1Gv20258300 AET1Gv20528800 AET5Gv20295500 AET5Gv21146400

Receptor GTPase (1):
AET4Gv20578800

Preprotein receptor (1):
AET4Gv20080800

Regulatory factor (1):
AET7Gv21238600

Regulatory kinase (1):
AET7Gv21275400

MapMan bin: Protein translocation > chloroplast > outer envelope TOC translocation system
Identifier: 23.1.2
Parent bin: Protein translocation > chloroplast
Child terms with annotated genes: Protein translocation > chloroplast > outer envelope TOC translocation system > translocation channel (Toc75-III) (2); Protein translocation > chloroplast > outer envelope TOC translocation system > receptor GTPase (Toc90/120/132/159) (4); Protein translocation > chloroplast > outer envelope TOC translocation system > receptor GTPase (Toc33/Toc34) (1); Protein translocation > chloroplast > outer envelope TOC translocation system > preprotein receptor (Toc64-III) (1); Protein translocation > chloroplast > outer envelope TOC translocation system > regulatory factor (Toc12) (1); Protein translocation > chloroplast > outer envelope TOC translocation system > regulatory kinase (KOG1) (1)
